MapMan bin: RNA biosynthesis > transcriptional regulation > AP2/ERF  transcription factor superfamily
Species: Brassica napus
Database: MapMan bin assignment (PLAZA 5.0)
Identifier: 15.5.7
Parent bin: RNA biosynthesis > transcriptional regulation
Child terms with annotated genes: RNA biosynthesis > transcriptional regulation > AP2/ERF  transcription factor superfamily > transcription factor (ERF) (251); RNA biosynthesis > transcriptional regulation > AP2/ERF  transcription factor superfamily > transcription factor (DREB) (184); RNA biosynthesis > transcriptional regulation > AP2/ERF  transcription factor superfamily > transcription factor (AP2) (59); RNA biosynthesis > transcriptional regulation > AP2/ERF  transcription factor superfamily > transcription factor (APD1) (3); RNA biosynthesis > transcriptional regulation > AP2/ERF  transcription factor superfamily > transcription factor (AP2-RAV) (28)

RNA biosynthesis > transcriptional regulation > AP2/ERF  transcription factor superfamily > transcription factor (ERF) (251):
A01p04030, A01p09560, A01p09580, A01p15100, A01p19350, A01p31790, A01p31810, A01p34370, A01p37520, A01p38810, A01p39460, A02p01850, A02p02240, A02p04990, A02p05810, A02p11160, A02p15150, A02p17190, A02p28280, A02p30960, A02p39880, A02p41580, A02p41780, A02p43470, A03p03190,
A03p05940, A03p06270, A03p08930, A03p09630, A03p15220, A03p17450, A03p29130, A03p38690, A03p39210, A03p39940, A03p41680, A03p47190, A03p47200, A03p54730, A03p56900, A03p56920, A03p57610, A03p62900, A04p19660, A04p19670, A04p24070, A04p25930, A04p33510, A04p34970, A05p01490,
A05p05010, A05p11910, A05p14430, A05p18550, A05p28600, A05p32860, A05p34260, A05p35140, A06p01150, A06p02980, A06p08720, A06p11370, A06p28550, A06p31550, A06p35940, A06p36120, A06p42400, A06p45180, A06p45190, A07p09250, A07p09260, A07p11240, A07p11250, A07p11440, A07p12330,
A07p14120, A07p16920, A07p25640, A07p30250, A07p30850, A07p31970, A07p34940, A07p38560, A08p01380, A08p01780, A08p13170, A08p13180, A08p16870, A08p20280, A08p20730, A08p25650, A08p25660, A08p25850, A08p26680, A08p28390, A08p31620, A09p06200, A09p06260, A09p07350, A09p08820,
A09p20460, A09p22940, A09p22960, A09p37670, A09p37700, A09p37880, A09p39470, A09p53700, A09p61470, A09p63490, A09p63550, A09p67080, A09p67890, A09p69330, A10p02340, A10p02810, A10p04760, A10p07930, A10p10810, A10p19930, A10p21000, A10p24460, A10p24870, A10p26540, A10p29320,
BNapus_Darmor_BZH_scaffold_38p02120, C01p04350, C01p04380, C01p11130, C01p11150, C01p18980, C01p24410, C01p40700, C01p40710, C01p43770, C01p47540, C01p49370, C01p50320, C02p03210, C02p06060, C02p06480, C02p10020, C02p18490, C02p24880, C02p44770, C02p48570, C02p59780, C02p61520, C02p61690, C03p03610,
C03p06970, C03p07250, C03p10410, C03p11200, C03p17780, C03p20630, C03p30480, C03p35360, C03p46820, C03p47580, C03p48440, C03p51060, C03p61420, C03p65230, C03p73310, C03p74770, C03p75030, C03p75060, C03p85810, C03p91190, C03p91800, C04p01690, C04p05840, C04p15470, C04p19200,
C04p55290, C04p55300, C04p60740, C04p71270, C04p72870, C05p02150, C05p02560, C05p04460, C05p10310, C05p13500, C05p24970, C05p26960, C05p27280, C05p27390, C05p44010, C05p49570, C05p52020, C05p53140, C06p05890, C06p08950, C06p14500, C06p27630, C06p35000, C06p35760, C06p37550,
C06p41370, C06p46730, C07p14300, C07p14310, C07p17000, C07p17020, C07p17230, C07p18240, C07p20780, C07p24740, C07p30930, C07p30970, C07p34930, C07p42460, C07p42650, C07p45290, C07p45300, C07p53070, C07p55150, C07p55160, C07p55170, C07p55820, C07p60580, C08p09950, C08p10470,
C08p17120, C08p21710, C08p36480, C08p45040, C08p46940, C08p47050, C08p51350, C08p52230, C09p00020, C09p06850, C09p06920, C09p08290, C09p10130, C09p25840, C09p29620, C09p29630, C09p39870, C09p43100, C09p50670, C09p56330, C09p57920, C09p63190, C09p63730, C09p65690, C09p69460,
C09p69690

RNA biosynthesis > transcriptional regulation > AP2/ERF  transcription factor superfamily > transcription factor (DREB) (184):
A05p24250, C05p21910, C01p01920, A09p43300, A09p32680, C03p26820, A09p15720, C02p02340, C03p87020, C09p54710, A01p19540, A04p08530, C05p37960, A01p00660, C06p31390, C09p17850, C08p53610, A10p18760, BNapus_Darmor_BZH_scaffold_38p00960, C07p62970, A03p08870, C02p28960, A04p30730, A08p05980, C07p59350,
C06p51350, A07p42750, C01p00790, C02p35300, A03p57840, C09p65220, A09p13410, A04p27980, C08p35480, A09p50470, C04p09230, C04p52680, A05p38240, A01p01750, C09p41510, C09p71290, C09p18970, A10p21130, A08p21160, C08p41950, A03p24970, C09p17220, C06p52030, C07p20860, C04p71330,
A10p00660, C08p06720, C07p62290, A10p26190, A09p08820, C07p54350, C04p55670, C09p11230, C05p10640, C07p24540, C04p07170, A07p41030, A02p17290, A06p31970, A03p19680, A06p31960, A04p17820, A02p21960, C08p42760, C04p11620, C04p34830, A09p58660, A09p14740, C06p45650, A10p30800,
A07p16780, A05p07690, A07p37770, C06p45610, A08p29940, C08p09480, C04p68140, A09p09500, A02p04880, C04p12310, C05p17590, C03p78320, C08p15570, A03p36840, A06p15360, C04p64660, A09p69040, C08p15540, A01p05500, A08p21120, A04p16710, C03p22940, C05p00700, A04p27140, C07p55980,
C03p60990, C04p51260, C03p23610, A02p01090, C03p44620, A05p05060, A03p64990, A03p20160, C08p19300, A07p43310, A03p16710, A07p30710, C06p35580, C06p30690, A02p17300, C06p12250, C08p47250, A03p10480, C06p26740, C09p06690, C06p24620, C09p41500, C05p57060, A04p03030, A03p02280,
C03p12070, C05p36770, A07p27710, A10p09790, C08p25300, C04p42280, A05p33240, C01p24560, A08p20210, A08p21140, C02p05270, A07p14180, A04p20030, C03p19680, C03p29790, A09p42580, A02p12020, A09p59470, A09p41940, A09p52740, C04p05910, C07p48240, A03p15920, A07p40560, A03p22650,
A03p65870, A08p17900, A03p61590, A06p09040, C02p63820, C01p25800, A06p36410, A09p06070, A09p13390, A02p43690, C04p65390, A03p50150, A03p56040, A07p28820, A01p20480, A05p23310, A08p32710, C02p34330, C03p18720, A08p32730, C09p15880, C02p09880, C08p10660, C09p58240, A09p14320,
A05p06230, A08p23350, C06p31430, C07p42100, C05p50230, A07p29160, C02p32650, C08p33170, C09p38370

RNA biosynthesis > transcriptional regulation > AP2/ERF  transcription factor superfamily > transcription factor (AP2) (59):
- A01p01300
- A01p01780
- A01p33950
- A02p00510
- A02p04190
- A02p06580
- A02p08530
- A02p18090
- A03p04620
- A03p23390
- A03p26310
- A03p64970
- A03p65590
- A05p02430
- A05p19730
- A05p27880
- A06p02610
- A06p12080
- A06p32370
- A07p16790
- A07p19090
- A07p22060
- A07p44710
- A08p22790
- A09p47320
- A09p47980
- A10p17270
- A10p21970
- A10p27060
- C01p01460
- C01p01930
- C01p43340
- C02p04500
- C02p09070
- C02p11870
- C02p14270
- C02p30130
- C03p05290
- C03p27910
- C03p31440
- C03p60460
- C03p79210
- C04p02880
- C04p22720
- C05p14250
- C05p32940
- C05p43220
- C06p06410
- C06p22050
- C06p22490
- C06p53530
- C07p24570
- C07p62260
- C07p62630
- C08p29550
- C08p30220
- C09p52620
- C09p59730
- C09p66750

RNA biosynthesis > transcriptional regulation > AP2/ERF  transcription factor superfamily > transcription factor (APD1) (3):
A08p07180 C08p08770 C08p08780

RNA biosynthesis > transcriptional regulation > AP2/ERF  transcription factor superfamily > transcription factor (AP2-RAV) (28):
- A06p03070
- A06p02940
- C03p90060
- C02p52340
- A05p20000
- C08p46640
- C05p10070
- A06p02930
- C06p05690
- C03p72830
- C06p06330
- A02p15390
- A02p34080
- A08p02790
- C02p25460
- C07p34610
- A09p63190
- A06p08480
- C05p33010
- C05p24890
- A08p27070
- A06p02660
- A06p42550
- C05p33470
- A05p19760
- A09p39620
- C06p05940
- C06p05950
